Organism: Galdieria sulphuraria
Source: MapMan bin assignment (Mercator4 X4, Ensembl Plants 39)

Genes assigned to this bin (1):
- Gasu_20190 (ubiquitin-conjugating enzyme E2)

MapMan bin: Protein degradation > peptide tagging > Ubiquitin (UBQ)-anchor addition (ubiquitylation) > Lys-63-linked polyubiquitination > Ubc13-Uev1 conjugating E2 complex > Ubc13 component
Identifier: 19.4.1.7.1.1
Parent bin: Protein degradation > peptide tagging > Ubiquitin (UBQ)-anchor addition (ubiquitylation) > Lys-63-linked polyubiquitination > Ubc13-Uev1 conjugating E2 complex
